# RNA biosynthesis > transcriptional regulation > transcriptional repression > transcriptional repressor (TIE/SPL)

Organism: Cucumis sativus L.
Source: MapMan bin assignment (PLAZA 5.0)

Genes assigned to this bin (6):
- CsaV3_1G012670
- CsaV3_1G021830
- CsaV3_2G002110
- CsaV3_3G044260
- CsaV3_4G008420
- CsaV3_4G033280

Identifier: 15.5.51.4
Parent bin: RNA biosynthesis > transcriptional regulation > transcriptional repression
